Alpha-ribazole biosynthesis in Mycobacterium numidiamassiliense

Class: Nucleoside biosynthesis. Proteins placed by automatic annotation (unreviewed entries).

Sub-pathway: alpha-ribazole from 5,6-dimethylbenzimidazole
Step 1 of 2: nicotinate-nucleotide--dimethylbenzimidazole phosphoribosyltransferase (EC 2.4.2.21). Genes: cobT (MNAB215_4390, A0A2U3PEJ4)
  5,6-dimethylbenzimidazole + nicotinate beta-D-ribonucleotide = alpha-ribazole 5'-phosphate + nicotinate + H(+) [RHEA:11196]
